Organism: Homo sapiens

Components:
1. RCC1 (Regulator of chromosome condensation, UniProt P18754)
2. RANGAP1 (Ran GTPase-activating protein 1, UniProt P46060)

hu.MAP: huMAP3_02264.1
Evidence: machine learning method evidence used in automatic assertion (ECO:0008004)

Complex: Predicted complex RANGAP1-RCC1
Complex Portal accession: CPX-22270